Biosynthesis of unsaturated fatty acids - Pseudomonas quebecensis
KEGG pathway pqe01040
Organism: Pseudomonas quebecensis (Prokaryotes > Bacteria > other Gammaproteobacteria > Pseudomonas)
Genes are placed on KEGG's reference pathway by orthology. The organism may not use every step.
Only part of this genome's gene assignments is listed here.
Class: Metabolism > Lipid metabolism

## Reactions
Palmitoyl-CoA => Hexadecanoic acid. Palmitoyl-CoA + H2O <=> CoA + Hexadecanoic acid (R01274, EC 3.1.2.20). Catalysed by acyl-CoA thioesterase II: tesB (OSC50_02555).
